A KEGG organism pathway
Organism: Ptychodera flava (Eukaryotes > Animals > other Deuterostomes > Hemichordates)
The steps and any description are KEGG's general ones. This genome's genes are matched to them by orthology.

Reaction sequence 1
1. Choline => Choline phosphate. ATP + Choline <=> ADP + Choline phosphate (R01021, EC 2.7.1.32). Catalysed by choline/ethanolamine kinase: 139133073, 139133108, 139134462.
2. Choline phosphate => CDP-choline. CTP + Choline phosphate <=> Diphosphate + CDP-choline (R01890, EC 2.7.7.15). Catalysed by choline-phosphate cytidylyltransferase: 139119244.
3. CDP-choline => Phosphatidylcholine. CDP-choline + 1,2-Diacyl-sn-glycerol <=> CMP + Phosphatidylcholine (R01321, EC 2.7.8.2). Catalysed by choline/ethanolamine phosphotransferase: 139138539, 139141900, 139142155, 139147976.

Reaction sequence 2
1. Phosphatidylethanolamine => Phosphatidyl-N-methylethanolamine. S-Adenosyl-L-methionine + Phosphatidylethanolamine <=> S-Adenosyl-L-homocysteine + Phosphatidyl-N-methylethanolamine (R02056, EC 2.1.1.17). Catalysed by phosphatidylethanolamine/phosphatidyl-N-methylethanolamine N-methyltransferase: 139117626.
2. Phosphatidyl-N-methylethanolamine => Phosphatidyl-N-dimethylethanolamine. S-Adenosyl-L-methionine + Phosphatidyl-N-methylethanolamine <=> S-Adenosyl-L-homocysteine + Phosphatidyl-N-dimethylethanolamine (R03424, EC 2.1.1.71). Catalysed by phosphatidylethanolamine/phosphatidyl-N-methylethanolamine N-methyltransferase: 139117626.
3. Phosphatidyl-N-dimethylethanolamine => Phosphatidylcholine. S-Adenosyl-L-methionine + Phosphatidyl-N-dimethylethanolamine <=> S-Adenosyl-L-homocysteine + Phosphatidylcholine (R01320, EC 2.1.1.71). Catalysed by phosphatidylethanolamine/phosphatidyl-N-methylethanolamine N-methyltransferase: 139117626.

Reaction sequence 3
1. Ethanolamine => Ethanolamine phosphate. ATP + Ethanolamine <=> ADP + Ethanolamine phosphate (R01468, EC 2.7.1.82). Catalysed by ethanolamine kinase: 139117360, 139123519, 139123523, 139123527, 139123529, 139123791, 139143459, 139143460, 139143462, 139143463; choline/ethanolamine kinase: 139133073, 139133108, 139134462.
2. Ethanolamine phosphate => CDP-ethanolamine. CTP + Ethanolamine phosphate <=> Diphosphate + CDP-ethanolamine (R02038, EC 2.7.7.14). Catalysed by ethanolamine-phosphate cytidylyltransferase: 139151742.
3. CDP-ethanolamine => Phosphatidylethanolamine. CDP-ethanolamine + 1,2-Diacyl-sn-glycerol <=> CMP + Phosphatidylethanolamine (R02057, EC 2.7.8.1). Catalysed by ethanolaminephosphotransferase: 139134040; choline/ethanolamine phosphotransferase: 139138539, 139141900, 139142155, 139147976.

Reaction sequence 4 (genes listed for only part of it)
1. Phosphatidate => CDP-diacylglycerol. CTP + Phosphatidate <=> Diphosphate + CDP-diacylglycerol (R01799, EC 2.7.7.41). Catalysed by phosphatidate cytidylyltransferase: 139123015.
2. CDP-diacylglycerol => Phosphatidylserine. Reaction R01800. No gene is listed for this step.
3. Phosphatidylserine => Phosphatidylethanolamine. Phosphatidylserine <=> Phosphatidylethanolamine + CO2 (R02055, EC 4.1.1.65). Catalysed by phosphatidylserine decarboxylase: 139145691.

Further reactions
* Choline => Acetylcholine. Acetyl-CoA + Choline <=> CoA + Acetylcholine (R01023, EC 2.3.1.6). Catalysed by choline O-acetyltransferase: 139123170.
* Acetylcholine => Choline. Acetylcholine + H2O <=> Choline + Acetate (R01026, EC 3.1.1.7). Catalysed by acetylcholinesterase: 139114200, 139114201, 139119227, 139124105, 139124108, 139124574, 139126970, 139127119, 139129250, 139129282, 139129347, 139129857, 139129869, 139129901, 139129913, 139129915, 139129919, 139129943, 139129956, 139129957, 139129959, 139129960, 139129963, 139129969, 139130253, 139130265, 139130707, 139136091, 139144351, 139144765, 139149387, 139149390, 139152022.
* Phosphatidylcholine => Phosphatidate. Phosphatidylcholine + H2O <=> Phosphatidate + Choline (R01310, EC 3.1.4.4). Catalysed by phospholipase D1/2: 139118720; phospholipase D3/4: 139117070, 139117635.
* Phosphatidate => 1,2-Diacyl-sn-glycerol. Phosphatidate + H2O <=> 1,2-Diacyl-sn-glycerol + Orthophosphate (R02239, EC 3.1.3.4). Catalysed by phospholipid phosphatase: 139138214, 139138216, 139138217, 139138489, 139140615, 139140616, 139140629, 139140630, 139140631; phosphatidate phosphatase LPIN: 139115076; diacylglycerol diphosphate phosphatase / phosphatidate phosphatase: 139119767.
* 1,2-Diacyl-sn-glycerol => Phosphatidate. ATP + 1,2-Diacyl-sn-glycerol <=> ADP + Phosphatidate (R02240, EC 2.7.1.107). Catalysed by diacylglycerol kinase (ATP): 139115546, 139117353, 139118772, 139118843, 139151873, 139151885.
* Phosphatidylcholine => 1-Acyl-sn-glycero-3-phosphocholine. Phosphatidylcholine + H2O <=> 1-Acyl-sn-glycero-3-phosphocholine + Fatty acid (R01315, EC 3.1.1.4). Catalysed by secretory phospholipase A2: 139114980, 139116671, 139116672, 139117787, 139119188, 139119404, 139119412, 139121102, 139121108, 139121293, 139121879, 139123237, 139131839, 139144782, 139147221, 139148031; phospholipase B1, membrane-associated: 139150007, 139150008, 139150733; calcium-independent phospholipase A2: 139151833; HRAS-like suppressor 3: 139132473.
* 1-Acyl-sn-glycero-3-phosphocholine => Phosphatidylcholine. Acyl-CoA + 1-Acyl-sn-glycero-3-phosphocholine <=> CoA + Phosphatidylcholine (R01318, EC 2.3.1.23). Catalysed by lysophosphatidylcholine acyltransferase / lyso-PAF acetyltransferase: 139147508; lysophospholipid acyltransferase 5: 139137459.
* Phosphatidylcholine => 2-Acyl-sn-glycero-3-phosphocholine. Phosphatidylcholine + H2O <=> 2-Acyl-sn-glycero-3-phosphocholine + Fatty acid (R01316, EC 3.1.1.32). Catalysed by HRAS-like suppressor 3: 139132473.
* 1-Acyl-sn-glycero-3-phosphocholine => sn-Glycero-3-phosphocholine. 1-Acyl-sn-glycero-3-phosphocholine + H2O <=> sn-Glycero-3-phosphocholine + Fatty acid (R02746, EC 3.1.1.5). Catalysed by lysophospholipase I: 139133333; lysophospholipase III: 139147637; phospholipase B1, membrane-associated: 139150007, 139150008, 139150733; lysophospholipid hydrolase: 139152622.
* sn-Glycero-3-phosphocholine => sn-Glycerol 3-phosphate + Choline. sn-Glycero-3-phosphocholine + H2O <=> Choline + sn-Glycerol 3-phosphate (R01030, EC 3.1.4.2). Catalysed by glycerophosphocholine phosphodiesterase GPCPD1: 139114669.
* sn-Glycerol 3-phosphate <=> Glycerone phosphate. sn-Glycerol 3-phosphate + NAD+ <=> Glycerone phosphate + NADH + H+ (R00842, EC 1.1.1.8). Catalysed by glycerol-3-phosphate dehydrogenase (NAD+): 139128522.
* Glycerone phosphate => Acylglycerone phosphate. Acyl-CoA + Glycerone phosphate <=> CoA + Acylglycerone phosphate (R01013, EC 2.3.1.42). Catalysed by glyceronephosphate O-acyltransferase: 139149378.
* 1-Acyl-sn-glycerol 3-phosphate => Phosphatidate. Phosphatidate + CoA <=> 1-Acyl-sn-glycerol 3-phosphate + Acyl-CoA (R02241, EC 2.3.1.51). Catalysed by lysophosphatidate acyltransferase: 139114021, 139114022, 139134610; lysocardiolipin and lysophospholipid acyltransferase: 139150496; lysophospholipid acyltransferase 1/2: 139115908, 139140125, 139140126, 139140127, 139140128, 139140129, 139140130, 139140132, 139140134, 139140135; lysophosphatidic acid acyltransferase / lysophosphatidylinositol acyltransferase: 139142015; lysophosphatidiate acyltransferase: 139134024, 139134110.
* sn-Glycerol 3-phosphate <=> Glycerone phosphate. sn-Glycerol 3-phosphate + FAD <=> Glycerone phosphate + FADH2 (R00848, EC 1.1.5.3). Catalysed by glycerol-3-phosphate dehydrogenase: 139143916.
* sn-Glycerol 3-phosphate => 1-Acyl-sn-glycerol 3-phosphate. sn-Glycerol 3-phosphate + Acyl-CoA <=> 1-Acyl-sn-glycerol 3-phosphate + CoA (R00851, EC 2.3.1.15). Catalysed by glycerol-3-phosphate O-acyltransferase 1/2: 139120195; glycerol-3-phosphate O-acyltransferase 3/4: 139119856.
* CDP-glycerol => sn-Glycerol 3-phosphate. CDP-glycerol + H2O <=> CMP + sn-Glycerol 3-phosphate (R00855, EC 3.6.1.16). Catalysed by manganese-dependent ADP-ribose/CDP-alcohol diphosphatase: 139150915.
* Phosphatidylcholine => Phosphatidylserine. Phosphatidylcholine + L-Serine <=> Phosphatidylserine + Choline (R07377). Catalysed by phosphatidylserine synthase 1: 139116148, 139128469, 139132895.
* Phosphatidylserine => 2-Acyl-sn-glycero-3-phosphoserine. Phosphatidylserine + H2O <=> 2-Acyl-sn-glycero-3-phosphoserine + Fatty acid (R04034, EC 3.1.1.32). Catalysed by HRAS-like suppressor 3: 139132473.
* 2-Acyl-sn-glycero-3-phosphocholine => sn-Glycero-3-phosphocholine. 2-Acyl-sn-glycero-3-phosphocholine + H2O <=> sn-Glycero-3-phosphocholine + Fatty acid (R02747, EC 3.1.1.5). Catalysed by phospholipase B1, membrane-associated: 139150007, 139150008, 139150733; lysophospholipid hydrolase: 139152622.
* Phosphatidylethanolamine => Phosphatidate. Phosphatidylethanolamine + H2O <=> Ethanolamine + Phosphatidate (R02051, EC 3.1.4.4). Catalysed by phospholipase D1/2: 139118720; phospholipase D3/4: 139117070, 139117635.
* Phosphatidylethanolamine => Ethanolamine phosphate + 1,2-Diacyl-sn-glycerol. Phosphatidylethanolamine + H2O <=> 1,2-Diacyl-sn-glycerol + Ethanolamine phosphate (R02052, EC 3.1.4.62). Catalysed by ceramide phosphoethanolamine synthase / phosphatidylethanolamine phospholipase C: 139122649, 139122650, 139122659, 139122720, 139122968, 139122973, 139131667.
* Ethanolamine phosphate => Acetaldehyde. Ethanolamine phosphate + H2O <=> Acetaldehyde + Ammonia + Orthophosphate (R00748, EC 4.2.3.2). Catalysed by ethanolamine-phosphate phospho-lyase: 139123212.
* Ethanolamine phosphate => N-Methylethanolamine phosphate. S-Adenosyl-L-methionine + Ethanolamine phosphate <=> S-Adenosyl-L-homocysteine + N-Methylethanolamine phosphate (R02037, EC 2.1.1.103). Catalysed by phosphoethanolamine N-methyltransferase: 139115176, 139127806, 139136027, 139139056, 139140293, 139140294, 139140296, 139147506, 139152227.
* N-Methylethanolamine phosphate => Phosphodimethylethanolamine. S-Adenosyl-L-methionine + N-Methylethanolamine phosphate <=> S-Adenosyl-L-homocysteine + Phosphodimethylethanolamine (R06868, EC 2.1.1.103). Catalysed by phosphoethanolamine N-methyltransferase: 139115176, 139127806, 139136027, 139139056, 139140293, 139140294, 139140296, 139147506, 139152227.
* Phosphodimethylethanolamine => Choline phosphate. S-Adenosyl-L-methionine + Phosphodimethylethanolamine <=> S-Adenosyl-L-homocysteine + Choline phosphate (R06869, EC 2.1.1.103). Catalysed by phosphoethanolamine N-methyltransferase: 139115176, 139127806, 139136027, 139139056, 139140293, 139140294, 139140296, 139147506, 139152227.
* Phosphatidylethanolamine => 1-Acyl-sn-glycero-3-phosphoethanolamine. Phosphatidylethanolamine + H2O <=> 1-Acyl-sn-glycero-3-phosphoethanolamine + Fatty acid (R02053, EC 3.1.1.4). Catalysed by secretory phospholipase A2: 139114980, 139116671, 139116672, 139117787, 139119188, 139119404, 139119412, 139121102, 139121108, 139121293, 139121879, 139123237, 139131839, 139144782, 139147221, 139148031; phospholipase B1, membrane-associated: 139150007, 139150008, 139150733; calcium-independent phospholipase A2: 139151833; HRAS-like suppressor 3: 139132473.
* 1-Acyl-sn-glycero-3-phosphoethanolamine => sn-Glycero-3-phosphoethanolamine. 1-Acyl-sn-glycero-3-phosphoethanolamine + H2O <=> Fatty acid + sn-Glycero-3-phosphoethanolamine (R03416, EC 3.1.1.5). Catalysed by lysophospholipase I: 139133333; phospholipase B1, membrane-associated: 139150007, 139150008, 139150733; lysophospholipid hydrolase: 139152622.
* sn-Glycero-3-phosphoethanolamine => Ethanolamine + sn-Glycerol 3-phosphate. sn-Glycero-3-phosphoethanolamine + H2O <=> Ethanolamine + sn-Glycerol 3-phosphate (R01470, EC 3.1.4.2). Catalysed by glycerophosphocholine phosphodiesterase GPCPD1: 139114669.
* 1-Acyl-sn-glycero-3-phosphoethanolamine => Phosphatidylethanolamine. Phosphatidylethanolamine + CoA <=> 1-Acyl-sn-glycero-3-phosphoethanolamine + Acyl-CoA (R04480, EC 2.3.1.23). Catalysed by lysophospholipid acyltransferase 5: 139137459; lysophospholipid acyltransferase 1/2: 139115908, 139140125, 139140126, 139140127, 139140128, 139140129, 139140130, 139140132, 139140134, 139140135.
* Phosphatidylethanolamine => 2-Acyl-sn-glycero-3-phosphoethanolamine. Phosphatidylethanolamine + H2O <=> 2-Acyl-sn-glycero-3-phosphoethanolamine + Fatty acid (R02054, EC 3.1.1.32). Catalysed by HRAS-like suppressor 3: 139132473.
* 2-Acyl-sn-glycero-3-phosphoethanolamine => sn-Glycero-3-phosphoethanolamine. 2-Acyl-sn-glycero-3-phosphoethanolamine + H2O <=> Fatty acid + sn-Glycero-3-phosphoethanolamine (R03417, EC 3.1.1.5). Catalysed by phospholipase B1, membrane-associated: 139150007, 139150008, 139150733; lysophospholipid hydrolase: 139152622.
* Phosphatidylethanolamine => Phosphatidylserine. Phosphatidylethanolamine + L-Serine <=> Phosphatidylserine + Ethanolamine (R07376, EC 2.7.8.29). Catalysed by phosphatidylserine synthase 2: 139136135.
* CDP-diacylglycerol => Phosphatidylglycerophosphate. CDP-diacylglycerol + sn-Glycerol 3-phosphate <=> CMP + Phosphatidylglycerophosphate (R01801, EC 2.7.8.5). Catalysed by CDP-diacylglycerol---glycerol-3-phosphate 3-phosphatidyltransferase: 139151927.
* CDP-diacylglycerol + Phosphatidylglycerol => Cardiolipin. Phosphatidylglycerol + CDP-diacylglycerol <=> Cardiolipin + CMP (R02030, EC 2.7.8.41). Catalysed by cardiolipin synthase (CMP-forming): 139149149.
* Monolysocardiolipin => Cardiolipin. Acyl-CoA + Monolysocardiolipin <=> CoA + Cardiolipin (R09037, EC 2.3.1.-). Catalysed by monolysocardiolipin acyltransferase: 139135493; lysocardiolipin and lysophospholipid acyltransferase: 139150496.
* CDP-diacylglycerol => 1-Phosphatidyl-D-myo-inositol. CDP-diacylglycerol + myo-Inositol <=> CMP + 1-Phosphatidyl-D-myo-inositol (R01802, EC 2.7.8.11). Catalysed by CDP-diacylglycerol--inositol 3-phosphatidyltransferase: 139145676, 139146343.
* 1-Acylglycerophosphoinositol => 1-Phosphatidyl-D-myo-inositol. Acyl-CoA + 1-Acylglycerophosphoinositol <=> CoA + 1-Phosphatidyl-D-myo-inositol (R09034, EC 2.3.1.-). Catalysed by lysocardiolipin and lysophospholipid acyltransferase: 139150496; lysophospholipid acyltransferase 7: 139150799; lysophosphatidic acid acyltransferase / lysophosphatidylinositol acyltransferase: 139142015.
* 1-Acyl-sn-glycero-3-phosphoserine => Phosphatidylserine. Acyl-CoA + 1-Acyl-sn-glycero-3-phosphoserine <=> CoA + Phosphatidylserine (R09035, EC 2.3.1.-). Catalysed by lysophospholipid acyltransferase 5: 139137459; lysophospholipid acyltransferase 1/2: 139115908, 139140125, 139140126, 139140127, 139140128, 139140129, 139140130, 139140132, 139140134, 139140135.
* 1-Acyl-sn-glycero-3-phosphoglycerol => Phosphatidylglycerol. Acyl-CoA + 1-Acyl-sn-glycero-3-phosphoglycerol <=> CoA + Phosphatidylglycerol (R09036, EC 2.3.1.-). Catalysed by lysophosphatidylcholine acyltransferase / lyso-PAF acetyltransferase: 139147508; lysocardiolipin and lysophospholipid acyltransferase: 139150496; lysophosphatidylglycerol acyltransferase 1: 139149999.

Other genes on the map
* 139146173

The pathway described above: Glycerophospholipid metabolism - Ptychodera flava
KEGG pathway pfll00564
Class: Metabolism > Lipid metabolism

Modules complete in this genome
* Phosphatidylcholine (PC) biosynthesis, choline => PC (M00090)
* Phosphatidylcholine (PC) biosynthesis, PE => PC (M00091)
* Phosphatidylethanolamine (PE) biosynthesis, ethanolamine => PE (M00092)
